# Phytohormone action > brassinosteroid > biosynthesis > steroid 5-alpha-reductase (DET2)

Organism: Durio zibethinus
Source: MapMan bin assignment (PLAZA 5.0)

Genes assigned to this bin (1):
- Duzib128G1357

Identifier: 11.3.1.3
Parent bin: Phytohormone action > brassinosteroid > biosynthesis
